L-isoleucine biosynthesis in Halanaerobium salsuginis

Class: Amino-acid biosynthesis. Proteins placed by automatic annotation (unreviewed entries).

Sub-pathway: 2-oxobutanoate from pyruvate
Step 1 of 3: (R)-citramalate synthase (EC 2.3.3.21). Genes: SAMN02983006_00137 (A0A1I4ET11)
  pyruvate + acetyl-CoA + H2O = (3R)-citramalate + CoA + H(+) [RHEA:19045]

Sub-pathway: L-isoleucine from 2-oxobutanoate
Step 1 of 4: acetolactate synthase (EC 2.2.1.6). Genes: SAMN02983006_00130 (A0A1I4ESL8), SAMN02983006_00131 (A0A1I4EW15)
  2 pyruvate + H(+) = (2S)-2-acetolactate + CO2 [RHEA:25249]
Step 2 of 4: ketol-acid reductoisomerase (NADP(+)) (EC 1.1.1.86); ketol-acid reductoisomerase [NAD(P)(+)] (EC 1.1.1.383). Genes: ilvC (SAMN02983006_00132, A0A1I4ESP1)
  (2R)-2,3-dihydroxy-3-methylbutanoate + NADP(+) = (2S)-2-acetolactate + NADPH + H(+) [RHEA:22068]
  (2R,3R)-2,3-dihydroxy-3-methylpentanoate + NADP(+) = (S)-2-ethyl-2-hydroxy-3-oxobutanoate + NADPH + H(+) [RHEA:13493]
Step 3 of 4: dihydroxy-acid dehydratase (EC 4.2.1.9). Genes: ilvD (SAMN02983006_02423, A0A1I4LVL2)
  (2R)-2,3-dihydroxy-3-methylbutanoate = 3-methyl-2-oxobutanoate + H2O [RHEA:24809]
  (2R,3R)-2,3-dihydroxy-3-methylpentanoate = (S)-3-methyl-2-oxopentanoate + H2O [RHEA:27694]
Step 3 of 4: dihydroxy-acid dehydratase (EC 4.2.1.9). Genes: ilvD (SAMN02983006_00129, A0A1I4EWZ6)
  (2R,3R)-2,3-dihydroxy-3-methylpentanoate = (S)-3-methyl-2-oxopentanoate + H2O [RHEA:27694]
  (2R)-2,3-dihydroxy-3-methylbutanoate = 3-methyl-2-oxobutanoate + H2O [RHEA:24809]
Step 4 of 4: branched-chain-amino-acid transaminase (EC 2.6.1.42). Genes: ilvE (SAMN02983006_00128, A0A1I4ESD4)
  L-isoleucine + 2-oxoglutarate = (S)-3-methyl-2-oxopentanoate + L-glutamate [RHEA:24801]
  L-leucine + 2-oxoglutarate = 4-methyl-2-oxopentanoate + L-glutamate [RHEA:18321]
  L-valine + 2-oxoglutarate = 3-methyl-2-oxobutanoate + L-glutamate [RHEA:24813]
